Glycolysis in Streptomyces auratus AGR0001

Class: Carbohydrate degradation. Proteins placed by automatic annotation (unreviewed entries).

Sub-pathway: D-glyceraldehyde 3-phosphate and glycerone phosphate from D-glucose
Step 2 of 4: glucose-6-phosphate isomerase (EC 5.3.1.9). Genes: pgi (SU9_007580, J1ZS60)
  alpha-D-glucose 6-phosphate = beta-D-fructose 6-phosphate [RHEA:11816]
Step 3 of 4: diphosphate--fructose-6-phosphate 1-phosphotransferase (EC 2.7.1.90). Genes: pfp (SU9_008495, J1S1A3)
  beta-D-fructose 6-phosphate + diphosphate = beta-D-fructose 1,6-bisphosphate + phosphate + H(+) [RHEA:13613]
Step 3 of 4: 6-phosphofructokinase (EC 2.7.1.11). Genes: pfkA (SU9_031785, J1REI9), pfkA (SU9_024305, J1RSQ1)
  beta-D-fructose 6-phosphate + ATP = beta-D-fructose 1,6-bisphosphate + ADP + H(+) [RHEA:16109]
Step 4 of 4: fructose-bisphosphate aldolase (EC 4.1.2.13). Genes: fbaA (SU9_016060, J1ZWM9)
  beta-D-fructose 1,6-bisphosphate = D-glyceraldehyde 3-phosphate + dihydroxyacetone phosphate [RHEA:14729]

Sub-pathway: D-glyceraldehyde 3-phosphate from glycerone phosphate
Step 1 of 1: triose-phosphate isomerase (EC 5.3.1.1). Genes: tpiA (SU9_007595, J2JVK1)
  D-glyceraldehyde 3-phosphate = dihydroxyacetone phosphate [RHEA:18585]

Sub-pathway: pyruvate from D-glyceraldehyde 3-phosphate
Step 2 of 5: phosphoglycerate kinase (EC 2.7.2.3). Genes: pgk (SU9_007600, J1S0U5)
  (2R)-3-phosphoglycerate + ATP = (2R)-3-phospho-glyceroyl phosphate + ADP [RHEA:14801]
Step 3 of 5: phosphoglycerate mutase (2,3-diphosphoglycerate-dependent) (EC 5.4.2.11); phosphoglycerate mutase (2,3-diphosphoglycerate-independent) (EC 5.4.2.12). Genes: gpmA (SU9_019935, J1S7Q9)
  (2R)-2-phosphoglycerate = (2R)-3-phosphoglycerate [RHEA:15901]
Step 4 of 5: phosphopyruvate hydratase (EC 4.2.1.11). Genes: eno (SU9_013345, J1S3U6)
  (2R)-2-phosphoglycerate = phosphoenolpyruvate + H2O [RHEA:10164]
Step 5 of 5: pyruvate kinase (EC 2.7.1.40). Genes: pyk (SU9_024290, J1S9I7), pyk (SU9_007890, J2JWP2)
  pyruvate + ATP = phosphoenolpyruvate + ADP + H(+) [RHEA:18157]
